Map3k5
Organism: Mus musculus (translated from human by orthology)
Evidence: text mining, prediction, high-throughput screens or automatic expansion of pathway diagrams; not curated as such by hand
Identifier: O35099
Protein name: Mitogen-activated protein kinase kinase kinase 5

Text-mined or predicted regulation:
- Ccn4 (CCN family member 4) acts on Map3k5 [REACH; PMID 24205072]
- Mau2 (MAU2 chromatid cohesion factor homolog) acts on Map3k5 [REACH; PMID 24205072]
- Mpz acts on Map3k5 [REACH, Sparser; PMID 28939911]
- Prmt1 (Protein arginine N-methyltransferase 1) acts on Map3k5 [REACH; PMID 26912789]
- Prmt5 acts on Map3k5 [REACH; PMID 26912789]
- Pten (Phosphatidylinositol 3,4,5-trisphosphate 3-phosphatase and dual-specificity protein phosphatase PTEN) acts on Map3k5 [Sparser; PMID 21809331]
- Sgk1 (Serine/threonine-protein kinase Sgk1) acts on Map3k5 [NetworKIN; PMID 17570479]
- Nkx3-1 (Homeobox protein Nkx-3.1) induces transcription of Map3k5 [ExTRI; PMID 21594902]
- Sp1 induces transcription of Map3k5 [ExTRI; PMID 12420215]
- Tp53 (Cellular tumor antigen p53) induces transcription of Map3k5 [ExTRI; PMID 21594902]
- Transcription factors without a cited paper, each regulates transcription of Map3k5: Atf2, Bcl11a, Bhlhe22, Cebpg, Crem, Etv6, Fli1, Gtf2b, Hoxa9, Junb, Lyl1, Mafg, Meis1, Pax5, Rbpj, Rela, Runx3, Sox6, Spib, Stat5a, Tbx21, Tcf7, Terf1, Zeb2 [ReMap, DoRothEA confidence D]; Batf [ENCODE-distal, HOCOMOCO, ReMap, DoRothEA confidence C]; Cebpa, Runx1, Stat1, Tal1 [PAZAR, ReMap, DoRothEA confidence B]; Ctcf [ENCODE-proximal, PAZAR, DoRothEA confidence D]; E2f6, Mef2c, Nfkb1, Smc3, Srf [ENCODE-distal]; Ebf1, Irf4, Mef2a [ENCODE-distal, ReMap, DoRothEA confidence D]; Esr1, Fos, Foxa1, Foxp1, Gata2, Gata3, Tfap2c [PAZAR, DoRothEA confidence D]; Foxo1, Irf9 [HOCOMOCO, ReMap, DoRothEA confidence C]; Myc [RegNetwork, TRED, DoRothEA confidence D]; Rad21, Zeb1 [ENCODE-proximal]; Spi1 [ENCODE-distal, PAZAR, ReMap, DoRothEA confidence B]
- Phosphorylation at Ser90 by Map3k5 [REACH; PMID 30677014]; Prmt5 [REACH; PMID 26912789]; Prmt1 [REACH; PMID 26912789]; Pten [Sparser; PMID 21809331]; Sgk1 [KEA; PMID 17570479]
- Phosphorylation at Thr845 by Tnf [REACH; PMID 26134265]; Mpz [REACH, Sparser; PMID 28939911]; Mau2 [REACH; PMID 24205072]; Ccn4 [REACH; PMID 24205072]; Ern1 [REACH; PMID 27009865]